# Cellular respiration > oxidative phosphorylation > NADH dehydrogenase complex > electron input (module N) > NQO1 component

Organism: Ostreococcus lucimarinus
Source: MapMan bin assignment (Mercator4 X4, Ensembl Plants 39)

Genes assigned to this bin (1):
- OSTLU_43184 (hypothetical protein)

Identifier: 2.4.1.1.1
Parent bin: Cellular respiration > oxidative phosphorylation > NADH dehydrogenase complex > electron input (module N)
